AGORA2 Desulfovibrio desulfuricans subsp aestuarii DSM 17919 ATCC 29578: Transport, periplasmatic (part 2 of 2)
Organism: Desulfovibrio desulfuricans subsp aestuarii DSM 17919 ATCC 29578
263 reactions.

- ATP [cytosol] + Glycyl-L-methionine [periplasm] + Water [cytosol] -> ADP [cytosol] + Glycyl-L-methionine [cytosol] + proton [cytosol] + hydrogenphosphate [cytosol]. Glycyl-L-methionine transport via ABC system, periplasmatic, no gene assigned.
- Glycylphenylalanine [extracellular space] <-> Glycylphenylalanine [periplasm]. Glycylphenylalanine diffusion extracellular to periplasm, no gene assigned.
- ATP [cytosol] + Glycylphenylalanine [periplasm] + Water [cytosol] -> ADP [cytosol] + Glycylphenylalanine [cytosol] + proton [cytosol] + hydrogenphosphate [cytosol]. Glycyl-L-phenylalanine transport via ABC system, periplasmatic, no gene assigned.
- Glycylproline [extracellular space] <-> Glycylproline [periplasm]. Glycylproline diffusion extracellular to periplasm, no gene assigned.
- ATP [cytosol] + Glycylproline [periplasm] + Water [cytosol] -> ADP [cytosol] + Glycylproline [cytosol] + proton [cytosol] + hydrogenphosphate [cytosol]. Glycyl-L-proline transport via ABC system, periplasmatic, no gene assigned.
- Glycyl-L-tyrosine [extracellular space] <-> Glycyl-L-tyrosine [periplasm]. Glycyl-L-tyrosine diffusion extracellular to periplasm, no gene assigned.
- ATP [cytosol] + Glycyl-L-tyrosine [periplasm] + Water [cytosol] -> ADP [cytosol] + Glycyl-L-tyrosine [cytosol] + proton [cytosol] + hydrogenphosphate [cytosol]. Glycyl-L-tyrosine transport via ABC system, periplasmatic, no gene assigned.
- Glycine [extracellular space] <-> Glycine [periplasm]. Glycine diffusion extracellular to periplasm, no gene assigned.
- Water [extracellular space] <-> Water [periplasm]. Water diffusion extracellular to periplasm, no gene assigned.
- Water [periplasm] <-> Water [cytosol]. H2O Transport via Diffusion, periplasmatic, no gene assigned.
- Hydrogen sulfide [extracellular space] <-> Hydrogen sulfide [periplasm]. Hydrogen sulfide diffusion extracellular to periplasm, no gene assigned.
- Hydrogen sulfide [periplasm] <-> Hydrogen sulfide [cytosol]. h2s transport (diffusion), periplasmatic, no gene assigned.
- Hydrogen [cytosol] <-> Hydrogen [periplasm]. hydrogen transport, periplasmatic, no gene assigned.
- Hydrogen [extracellular space] <-> Hydrogen [periplasm]. Hydrogen diffusion extracellular to periplasm, no gene assigned.
- Hexadecanoate (n-C16:0) [extracellular space] <-> Hexadecanoate (n-C16:0) [periplasm]. Hexadecanoate (n-C16:0) diffusion extracellular to periplasm, no gene assigned.
- proton [periplasm] + Hexadecanoate (n-C16:0) [periplasm] -> proton [cytosol] + Hexadecanoate (n-C16:0) [cytosol]. Hexadecanoate transport via proton symport, periplasmatic, no gene assigned.
- ATP [cytosol] + Water [cytosol] + Hg2+ [cytosol] -> ADP [cytosol] + proton [cytosol] + Hg2+ [periplasm] + hydrogenphosphate [cytosol]. Mercury (Hg+2) ABC transporter, periplasmatic, no gene assigned.
- Hg2+ [extracellular space] <-> Hg2+ [periplasm]. Hg2+ diffusion extracellular to periplasm, no gene assigned.
- Hypoxanthine [extracellular space] <-> Hypoxanthine [periplasm]. Hypoxanthine diffusion extracellular to periplasm, no gene assigned.
- Hypoxanthine [periplasm] <-> Hypoxanthine [cytosol]. Hypoxanthine Transport, periplasmatic, no gene assigned.
- proton [extracellular space] <-> proton [periplasm]. proton diffusion extracellular to periplasm, no gene assigned.
- L-isoleucine [extracellular space] <-> L-isoleucine [periplasm]. L-isoleucine diffusion extracellular to periplasm, no gene assigned.
- ATP [cytosol] + Water [cytosol] + L-isoleucine [periplasm] -> ADP [cytosol] + proton [cytosol] + L-isoleucine [cytosol] + hydrogenphosphate [cytosol]. L-isoleucine transport via ABC system, periplasmatic, no gene assigned.
- Indole [extracellular space] <-> Indole [periplasm]. Indole diffusion extracellular to periplasm, no gene assigned.
- proton [periplasm] + Indole [periplasm] <-> proton [cytosol] + Indole [cytosol]. Indole transport via proton symport, reversible, periplasmatic, no gene assigned.
- potassium [extracellular space] <-> potassium [periplasm]. potassium diffusion extracellular to periplasm, no gene assigned.
- potassium [periplasm] <-> potassium [cytosol]. potassium transport via uniport reversible (facilitated diffusion), periplasmatic, no gene assigned.
- proton [periplasm] + potassium [cytosol] -> proton [cytosol] + potassium [periplasm]. potassium proton antiporter irreversible, periplasmatic, no gene assigned.
- L-lactate [extracellular space] <-> L-lactate [periplasm]. L-lactate diffusion extracellular to periplasm, no gene assigned.
- proton [periplasm] + L-lactate [periplasm] <-> proton [cytosol] + L-lactate [cytosol]. L-Lactate Reversible Transport via Proton Symport, periplasmatic, no gene assigned.
- L-leucine [extracellular space] <-> L-leucine [periplasm]. L-leucine diffusion extracellular to periplasm, no gene assigned.
- ATP [cytosol] + Water [cytosol] + L-leucine [periplasm] -> ADP [cytosol] + proton [cytosol] + L-leucine [cytosol] + hydrogenphosphate [cytosol]. L-leucine transport via ABC system, periplasmatic, no gene assigned.
- proton [periplasm] + L-leucine [periplasm] <-> proton [cytosol] + L-leucine [cytosol]. L-leucine reversible transport via proton symport, periplasmatic, no gene assigned.
- Maltose [extracellular space] <-> Maltose [periplasm]. Maltose diffusion extracellular to periplasm, no gene assigned.
- Maltose [periplasm] + Phosphoenolpyruvate [cytosol] -> Maltose 6-phosphate [cytosol] + Pyruvate [cytosol]. maltose transport via PEP:Pyr PTS, periplasmatic, no gene assigned.
- L-malate [extracellular space] <-> L-malate [periplasm]. (S)-malate(2-) diffusion extracellular to periplasm, no gene assigned.
- L-malate [periplasm] + Sodium [periplasm] <-> L-malate [cytosol] + Sodium [cytosol]. na1[c]/malate symporter, periplasmatic, no gene assigned.
- proton [periplasm] + L-malate [periplasm] <-> proton [cytosol] + L-malate [cytosol]. L-malate reversible transport via proton symport, periplasmatic, no gene assigned.
- D-Mannose [extracellular space] <-> D-Mannose [periplasm]. D-Mannose diffusion extracellular to periplasm, no gene assigned.
- D-Mannose [periplasm] + Phosphoenolpyruvate [cytosol] -> D-Mannose 6-phosphate [cytosol] + Pyruvate [cytosol]. D-mannose transport via PEP:Pyr PTS, periplasmatic, no gene assigned.
- methanol [extracellular space] <-> methanol [periplasm]. methanol diffusion extracellular to periplasm, no gene assigned.
- L-methionyl-L-alanine [extracellular space] <-> L-methionyl-L-alanine [periplasm]. L-methionyl-L-alanine diffusion extracellular to periplasm, no gene assigned.
- ATP [cytosol] + Water [cytosol] + L-methionyl-L-alanine [periplasm] -> ADP [cytosol] + proton [cytosol] + L-methionyl-L-alanine [cytosol] + hydrogenphosphate [cytosol]. L-methionyl-L-alanine transport via ABC system, periplasmatic, no gene assigned.
- L-methionine [extracellular space] <-> L-methionine [periplasm]. L-methionine diffusion extracellular to periplasm, no gene assigned.
- ATP [cytosol] + Water [cytosol] + L-methionine [periplasm] -> ADP [cytosol] + proton [cytosol] + L-methionine [cytosol] + hydrogenphosphate [cytosol]. L-methionine transport via ABC system, periplasmatic, no gene assigned.
- proton [periplasm] + L-methionine [periplasm] <-> proton [cytosol] + L-methionine [cytosol]. L-methionine reversible transport via proton symport, periplasmatic, no gene assigned.
- magnesium [extracellular space] <-> magnesium [periplasm]. magnesium diffusion extracellular to periplasm, no gene assigned.
- ATP [cytosol] + Water [cytosol] + magnesium [periplasm] -> ADP [cytosol] + proton [cytosol] + magnesium [cytosol] + hydrogenphosphate [cytosol]. magnesium transport via ABC system, periplasmatic, no gene assigned.
- magnesium [cytosol] <-> magnesium [periplasm]. magnesium transport in/out via permease (no H+), periplasmatic, no gene assigned.
- Mn2+ [extracellular space] <-> Mn2+ [periplasm]. Mn2+ diffusion extracellular to periplasm, no gene assigned.
- proton [periplasm] + Mn2+ [periplasm] -> proton [cytosol] + Mn2+ [cytosol]. manganese transport in via proton symport, periplasmatic, no gene assigned.
- D-Mannitol [extracellular space] <-> D-Mannitol [periplasm]. D-Mannitol diffusion extracellular to periplasm, no gene assigned.
- D-Mannitol [periplasm] + Phosphoenolpyruvate [cytosol] -> D-Mannitol 1-phosphate [cytosol] + Pyruvate [cytosol]. mannitol transport via PEP:Pyr PTS, periplasmatic, no gene assigned.
- Sodium [extracellular space] <-> Sodium [periplasm]. Sodium diffusion extracellular to periplasm, no gene assigned.
- proton [periplasm] + Sodium [cytosol] -> proton [cytosol] + Sodium [periplasm]. sodium transport out via proton antiport, periplasmatic, no gene assigned.
- Nitrosochloramphenicol [extracellular space] <-> Nitrosochloramphenicol [periplasm]. Nitrosochloramphenicol diffusion extracellular to periplasm, no gene assigned.
- Nitrosochloramphenicol [periplasm] <-> Nitrosochloramphenicol [cytosol]. Nitrosochloramphenicol transport, reversible, hypothetical reaction, periplasmatic, no gene assigned.
- Ammonium [periplasm] <-> Ammonium [cytosol]. Transport of Ammonium ion, periplasmatic, no gene assigned.
- Ammonium [extracellular space] <-> Ammonium [periplasm]. Ammonium diffusion extracellular to periplasm, no gene assigned.
- NMN [extracellular space] <-> NMN [periplasm]. NMN diffusion extracellular to periplasm, no gene assigned.
- NMN [periplasm] -> NMN [cytosol]. NMN permease, periplasmatic, no gene assigned.
- Nitrite [extracellular space] <-> Nitrite [periplasm]. Nitrite diffusion extracellular to periplasm, no gene assigned.
- Nitrate [extracellular space] <-> Nitrate [periplasm]. Nitrate diffusion extracellular to periplasm, no gene assigned.
- proton [periplasm] + Nitrate [periplasm] -> proton [cytosol] + Nitrate [cytosol]. nitrate transport in via proton symport, periplasmatic, no gene assigned.
- Nitrazepam, Benzalin, Neozepam [extracellular space] <-> Nitrazepam, Benzalin, Neozepam [periplasm]. Nitrazepam, Benzalin, Neozepam diffusion extracellular to periplasm, no gene assigned.
- Nitrazepam, Benzalin, Neozepam [periplasm] <-> Nitrazepam, Benzalin, Neozepam [cytosol]. Nitrazepam transport, reversible, hypothetical reaction, periplasmatic, no gene assigned.
- O2 [periplasm] -> O2 [cytosol]. O2 transport in via diffusion, periplasmatic, no gene assigned.
- O2 [extracellular space] <-> O2 [periplasm]. O2 diffusion extracellular to periplasm, no gene assigned.
- octadecanoate (n-C18:0) [extracellular space] <-> octadecanoate (n-C18:0) [periplasm]. octadecanoate (n-C18:0) diffusion extracellular to periplasm, no gene assigned.
- proton [periplasm] + octadecanoate (n-C18:0) [periplasm] -> proton [cytosol] + octadecanoate (n-C18:0) [cytosol]. Octadecanoate transport via proton symport, periplasmatic, no gene assigned.
- Lead [extracellular space] <-> Lead [periplasm]. Lead diffusion extracellular to periplasm, no gene assigned.
- ATP [cytosol] + Water [cytosol] + Lead [cytosol] -> ADP [cytosol] + proton [cytosol] + Lead [periplasm] + hydrogenphosphate [cytosol]. Lead (Pb+2) ABC transporter, periplasmatic, no gene assigned.
- p-Cresol [extracellular space] <-> p-Cresol [periplasm]. p-Cresol diffusion extracellular to periplasm, no gene assigned.
- proton [periplasm] + p-Cresol [periplasm] <-> proton [cytosol] + p-Cresol [cytosol]. p-cresol transport via proton symport, periplasmatic, no gene assigned.
- Protoheme [extracellular space] <-> Protoheme [periplasm]. Protoheme diffusion extracellular to periplasm, no gene assigned.
- ATP [cytosol] + Water [cytosol] + Protoheme [periplasm] -> ADP [cytosol] + proton [cytosol] + Protoheme [cytosol] + hydrogenphosphate [cytosol]. Heme transport via ABC system, periplasmatic, no gene assigned.
- Phenol [extracellular space] <-> Phenol [periplasm]. Phenol diffusion extracellular to periplasm, no gene assigned.
- proton [periplasm] + Phenol [periplasm] <-> proton [cytosol] + Phenol [cytosol]. Phenol reversible transport via proton symport, periplasmatic, no gene assigned.
- L-phenylalanine [extracellular space] <-> L-phenylalanine [periplasm]. L-phenylalanine diffusion extracellular to periplasm, no gene assigned.
- Pimelate [extracellular space] <-> Pimelate [periplasm]. Pimelate diffusion extracellular to periplasm, no gene assigned.
- Pimelate [periplasm] <-> Pimelate [cytosol]. pimelate transport via diffusion, reversible, periplasmatic, no gene assigned.
- ATP [cytosol] + Water [cytosol] + hydrogenphosphate [periplasm] -> ADP [cytosol] + proton [cytosol] + 2 hydrogenphosphate [cytosol]. phosphate transport via ABC system, periplasmatic, no gene assigned.
- proton [periplasm] + hydrogenphosphate [periplasm] -> proton [cytosol] + hydrogenphosphate [cytosol]. PIt6b irreversible, periplasmatic, no gene assigned.
- 3 Sodium [periplasm] + hydrogenphosphate [periplasm] -> 3 Sodium [cytosol] + hydrogenphosphate [cytosol]. PIt7ir, periplasmatic, no gene assigned.
- hydrogenphosphate [extracellular space] <-> hydrogenphosphate [periplasm]. hydrogenphosphate diffusion extracellular to periplasm, no gene assigned.
- (R)-Pantothenate [extracellular space] <-> (R)-Pantothenate [periplasm]. (R)-Pantothenate diffusion extracellular to periplasm, no gene assigned.
- Sodium [periplasm] + (R)-Pantothenate [periplasm] -> Sodium [cytosol] + (R)-Pantothenate [cytosol]. Pantothenate sodium symporter, periplasmatic, no gene assigned.
- proton [cytosol] + Diphosphate [cytosol] -> proton [periplasm] + Diphosphate [periplasm]. Diphosphate export via proton symport, periplasmatic, no gene assigned.
- Diphosphate [extracellular space] <-> Diphosphate [periplasm]. Diphosphate diffusion extracellular to periplasm, no gene assigned.
- L-proline [extracellular space] <-> L-proline [periplasm]. L-proline diffusion extracellular to periplasm, no gene assigned.
- ATP [cytosol] + Water [cytosol] + L-proline [periplasm] -> ADP [cytosol] + proton [cytosol] + hydrogenphosphate [cytosol] + L-proline [cytosol]. L-proline transport via ABC system, periplasmatic, no gene assigned.
- Sodium [periplasm] + L-proline [periplasm] <-> Sodium [cytosol] + L-proline [cytosol]. proline transporter, periplasmatic, no gene assigned.
- Pyruvate [extracellular space] <-> Pyruvate [periplasm]. pyruvate diffusion extracellular to periplasm, no gene assigned.
- ATP [cytosol] + Water [cytosol] + Ubiquinone-8 [periplasm] -> ADP [cytosol] + proton [cytosol] + hydrogenphosphate [cytosol] + Ubiquinone-8 [cytosol]. Ubiquinone-8 uptake via ABC transporter, periplasmatic, no gene assigned.
- Ubiquinone-8 [extracellular space] <-> Ubiquinone-8 [periplasm]. Ubiquinone-8 diffusion extracellular to periplasm, no gene assigned.
- R406 [extracellular space] <-> R406 [periplasm]. R406 diffusion extracellular to periplasm, no gene assigned.
- R788 (Fostamatinib) [extracellular space] <-> R788 (Fostamatinib) [periplasm]. R788 (Fostamatinib) diffusion extracellular to periplasm, no gene assigned.
- Riboflavin [extracellular space] <-> Riboflavin [periplasm]. Riboflavin diffusion extracellular to periplasm, no gene assigned.
- proton [periplasm] + Riboflavin [periplasm] <-> proton [cytosol] + Riboflavin [cytosol]. riboflavin transport in via proton symport reversible, periplasmatic, no gene assigned.
- D-ribose [extracellular space] <-> D-ribose [periplasm]. D-ribose diffusion extracellular to periplasm, no gene assigned.
- ATP [cytosol] + Water [cytosol] + D-ribose [periplasm] -> ADP [cytosol] + proton [cytosol] + hydrogenphosphate [cytosol] + D-ribose [cytosol]. D-ribose transport via ABC system, periplasmatic (EC 3.6.3.17), no gene assigned.
- ATP [cytosol] + Water [cytosol] + D-ribose [cytosol] -> ADP [cytosol] + proton [cytosol] + hydrogenphosphate [cytosol] + D-ribose [periplasm]. D-ribose transport out via ABC system, periplasmatic, no gene assigned.
- Salicin [extracellular space] <-> Salicin [periplasm]. Salicin diffusion extracellular to periplasm, no gene assigned.
- Phosphoenolpyruvate [cytosol] + Salicin [periplasm] -> Pyruvate [cytosol] + Salicin 6-phosphate [cytosol]. salicin transport via PEP:Pyr PTS, periplasmatic, no gene assigned.
- D-glucitol [extracellular space] <-> D-glucitol [periplasm]. D-glucitol diffusion extracellular to periplasm, no gene assigned.
- Phosphoenolpyruvate [cytosol] + D-glucitol [periplasm] -> Pyruvate [cytosol] + D-Sorbitol 6-phosphate [cytosol]. D sorbitol transport via PEPPyr PTS, periplasmatic, no gene assigned.
- L-serine [extracellular space] <-> L-serine [periplasm]. L-serine diffusion extracellular to periplasm, no gene assigned.
- proton [periplasm] + L-serine [periplasm] <-> proton [cytosol] + L-serine [cytosol]. L-serine reversible transport via proton symport, periplasmatic, no gene assigned.
- Siroheme [extracellular space] <-> Siroheme [periplasm]. Siroheme diffusion extracellular to periplasm, no gene assigned.
- ATP [cytosol] + Water [cytosol] + Siroheme [periplasm] -> ADP [cytosol] + proton [cytosol] + hydrogenphosphate [cytosol] + Siroheme [cytosol]. Siroheme transport via ABC system, periplasmatic, no gene assigned.
- sulfate [extracellular space] <-> sulfate [periplasm]. sulfate diffusion extracellular to periplasm, no gene assigned.
- proton [periplasm] + sulfate [periplasm] <-> proton [cytosol] + sulfate [cytosol]. sulfate transport in via proton symport, periplasmatic, no gene assigned.
- Spermidine [extracellular space] <-> Spermidine [periplasm]. Spermidine diffusion extracellular to periplasm, no gene assigned.
- ATP [cytosol] + Water [cytosol] + Spermidine [periplasm] -> ADP [cytosol] + proton [cytosol] + hydrogenphosphate [cytosol] + Spermidine [cytosol]. spermidine transport via ABC system, periplasmatic (EC 3.6.3.31), no gene assigned.
- Succinate [extracellular space] <-> Succinate [periplasm]. Succinate diffusion extracellular to periplasm, no gene assigned.
- proton [periplasm] + Succinate [periplasm] <-> proton [cytosol] + Succinate [cytosol]. succinate transport via proton symport, periplasmatic, no gene assigned.
- Sucrose [extracellular space] <-> Sucrose [periplasm]. Sucrose diffusion extracellular to periplasm, no gene assigned.
- Phosphoenolpyruvate [cytosol] + Sucrose [periplasm] -> Pyruvate [cytosol] + Sucrose 6-phosphate [cytosol]. sucrose transport via PEP:Pyr PTS, periplasmatic, no gene assigned.
- trimethylamine [extracellular space] <-> trimethylamine [periplasm]. trimethylamine diffusion extracellular to periplasm, no gene assigned.
- proton [periplasm] + trimethylamine [periplasm] <-> proton [cytosol] + trimethylamine [cytosol]. Trimethylamine transport via proton symport, reversible, periplasmatic, no gene assigned.
- Trehalose [extracellular space] <-> Trehalose [periplasm]. Trehalose diffusion extracellular to periplasm, no gene assigned.
- Phosphoenolpyruvate [cytosol] + Trehalose [periplasm] -> Pyruvate [cytosol] + alpha,alpha-Trehalose 6-phosphate [cytosol]. trehalose transport via PEP:Pyr PTS, periplasmatic (EC 2.7.1.69), no gene assigned.
- L-tryptophan [extracellular space] <-> L-tryptophan [periplasm]. L-tryptophan diffusion extracellular to periplasm, no gene assigned.
- thiosulfate(2-) [extracellular space] <-> thiosulfate(2-) [periplasm]. thiosulfate(2-) diffusion extracellular to periplasm, no gene assigned.
- proton [periplasm] + thiosulfate(2-) [periplasm] <-> proton [cytosol] + thiosulfate(2-) [cytosol]. Thiosulfate transport in via proton symport, periplasmatic, no gene assigned.
- tetradecanoate (n-C14:0) [extracellular space] <-> tetradecanoate (n-C14:0) [periplasm]. tetradecanoate (n-C14:0) diffusion extracellular to periplasm, no gene assigned.
- proton [periplasm] + tetradecanoate (n-C14:0) [periplasm] -> proton [cytosol] + tetradecanoate (n-C14:0) [cytosol]. Tetradecanoate transport via proton symport, periplasmatic, no gene assigned.
- L-tyrosine [extracellular space] <-> L-tyrosine [periplasm]. L-tyrosine diffusion extracellular to periplasm, no gene assigned.
- proton [periplasm] + L-tyrosine [periplasm] <-> proton [cytosol] + L-tyrosine [cytosol]. L-tyrosine reversible transport via proton symport, periplasmatic, no gene assigned.
- uracil [extracellular space] <-> uracil [periplasm]. uracil diffusion extracellular to periplasm, no gene assigned.
- proton [periplasm] + uracil [periplasm] <-> proton [cytosol] + uracil [cytosol]. uracil transport in via proton symport reversible, periplasmatic, no gene assigned.
- L-valine [extracellular space] <-> L-valine [periplasm]. L-valine diffusion extracellular to periplasm, no gene assigned.
- ATP [cytosol] + Water [cytosol] + L-valine [periplasm] -> ADP [cytosol] + proton [cytosol] + hydrogenphosphate [cytosol] + L-valine [cytosol]. L-valine transport via ABC system, periplasmatic, no gene assigned.
- Zinc [extracellular space] <-> Zinc [periplasm]. Zinc diffusion extracellular to periplasm, no gene assigned.
- ATP [cytosol] + Water [cytosol] + Zinc [periplasm] -> ADP [cytosol] + proton [cytosol] + hydrogenphosphate [cytosol] + Zinc [cytosol]. zinc transport via ABC system, periplasmatic (EC 3.6.3.5), no gene assigned.